Fructose and mannose metabolism in unclassified Lachnospiraceae (metagenomic species pangenome msp_0688)
Subsystem of Gut microbiome atlas model msp_0688, a genome-scale metabolic model of unclassified Lachnospiraceae (metagenomic species pangenome msp_0688). It holds 10 reactions.
The model file names no subsystems; reactions are grouped by the subsystem or pathway that their identifiers have in BiGG, VMH, KEGG or MetaCyc, so a group may be only a fragment of its pathway.

- GTP + D-Mannose1-phosphate <=> PPi + GDP-mannose in the cytosol. GTP:alpha-D-mannose-1-phosphate guanylyltransferase (EC 2.7.7.13), no gene assigned.
- GDP-mannose => H2O + GDP-4-dehydro-D-rhamnose in the cytosol. GDPmannose 4,6-hydro-lyase (EC 4.2.1.47), no gene assigned.
- NADH + H+ + GDP-4-dehydro-D-rhamnose => NAD + GDP-D-rhamnose in the cytosol. GDP-6-deoxy-D-mannose:NAD+ 4-oxidoreductase (EC 1.1.1.187, 1.1.1.281), no gene assigned.
- NADP + GDP-D-rhamnose <=> NADPH + H+ + GDP-4-dehydro-D-rhamnose in the cytosol. GDP-6-deoxy-D-mannose:NADP+ 4-oxidoreductase (EC 1.1.1.187, 1.1.1.281), no gene assigned.
- NADPH + D-Glucose + H+ => NADP + Sorbitol in the cytosol. alpha-D-Glucose:NADP+ 1-oxidoreductase (EC 1.1.1.21), no gene assigned.
- L-Fuculose1-phosphate <=> Glycerone-phosphate + L-Lactaldehyde in the cytosol. L-Fuculose-1-phosphate lactaldehyde-lyase (EC 4.1.2.17), no gene assigned.
- H+ + D-Mannitol + Protein N-pros-phosphohistidine => D-mannitol-1-phosphate + Protein histidine in the cytosol. Protein-N(pai)-phosphohistidine:sugar N(pai)-phosphotransferase (EC 2.7.1.69), no gene assigned.
- H+ + D-Fructose + Protein N-pros-phosphohistidine => D-fructose-1-phosphate + Protein histidine in the cytosol. Protein-N(pai)-phosphohistidine:sugar N(pai)-phosphotransferase (EC 2.7.1.69), no gene assigned.
- ATP + D-fructose-1-phosphate => ADP + D-fructose-1,6-bisphosphate in the cytosol. ATP:D-fructose-1-phosphate 6-phosphotransferase (EC 2.7.1.56), no gene assigned.
- D-fructose-1-phosphate => Glycerone-phosphate + D-Glyceraldehyde in the cytosol. D-Fructose 1-phosphate D-glyceraldehyde-3-phosphate-lyase (EC 4.1.2.13), no gene assigned.